Pathway: Amino sugar and nucleotide sugar metabolism - Nicrophorus vespilloides (burying beetle)
KEGG pathway nvl00520
Organism: Nicrophorus vespilloides (burying beetle) (Eukaryotes > Animals > Insects > Coleoptera)
Derived from the reference map by orthology, which does not show that the pathway is active here.
Class: Metabolism > Glycan biosynthesis and metabolism

## UDP-GlcNAc biosynthesis, eukaryotes, Fru-6P => UDP-GlcNAc (module M00892, complete in this genome)
Step 1: D-Fructose 6-phosphate => D-Glucosamine 6-phosphate. L-Glutamine + D-Fructose 6-phosphate <=> L-Glutamate + D-Glucosamine 6-phosphate (R00768, EC 2.6.1.16). Catalysed by glutamine---fructose-6-phosphate transaminase (isomerizing): 108558946, 108560779.
Step 2: D-Glucosamine 6-phosphate => N-Acetyl-D-glucosamine 6-phosphate. Acetyl-CoA + D-Glucosamine 6-phosphate <=> CoA + N-Acetyl-D-glucosamine 6-phosphate (R02058, EC 2.3.1.4). Catalysed by glucosamine-phosphate N-acetyltransferase: Gnpnat (108561118).
Step 3: N-Acetyl-D-glucosamine 6-phosphate <=> N-Acetyl-alpha-D-glucosamine 1-phosphate (R08193, EC 5.4.2.3). Catalysed by phosphoacetylglucosamine mutase: nst (108557402).
Step 4: N-Acetyl-alpha-D-glucosamine 1-phosphate => UDP-N-acetyl-alpha-D-glucosamine. UTP + N-Acetyl-alpha-D-glucosamine 1-phosphate <=> Diphosphate + UDP-N-acetyl-alpha-D-glucosamine (R00416, EC 2.7.7.23). Catalysed by UDP-N-acetylglucosamine/UDP-N-acetylgalactosamine diphosphorylase: mmy (108557822).

## UDP-Glc biosynthesis, Glc => UDP-Glc (module M00549, complete in this genome)
Step 1: alpha-D-Glucose => alpha-D-Glucose 6-phosphate. ATP + alpha-D-Glucose <=> ADP + alpha-D-Glucose 6-phosphate (R01786, EC 2.7.1.1). Catalysed by hexokinase: 108565519.
Step 2: alpha-D-Glucose 6-phosphate <=> D-Glucose 1-phosphate. D-Glucose 1-phosphate <=> alpha-D-Glucose 6-phosphate (R00959, EC 5.4.2.2). Catalysed by phosphoglucomutase: Pgm1 (108569356); phosphoglucomutase / phosphopentomutase: 108566414.
Step 3: D-Glucose 1-phosphate <=> UDP-glucose. UTP + D-Glucose 1-phosphate <=> Diphosphate + UDP-glucose (R00289, EC 2.7.7.9). Catalysed by UTP--glucose-1-phosphate uridylyltransferase: 108567893.

## GDP-Man biosynthesis, Man => GDP-Man (module M01015, complete in this genome)
Step 1: D-Mannose => D-Mannose 6-phosphate. ATP + D-Mannose <=> ADP + D-Mannose 6-phosphate (R01326, EC 2.7.1.1). Catalysed by hexokinase: 108565519.
Step 2: D-Mannose 6-phosphate <=> D-Mannose 1-phosphate (R01818, EC 5.4.2.8). Catalysed by phosphomannomutase: 108561272.
Step 3: D-Mannose 1-phosphate <=> GDP-mannose. GTP + D-Mannose 1-phosphate <=> Diphosphate + GDP-mannose (R00885, EC 2.7.7.13). Catalysed by mannose-1-phosphate guanylyltransferase: Gmppb (108562492), Gmppa (108566396).

## UDP-Gal biosynthesis, Gal => UDP-Gal (module M00554, complete in this genome)
Step 1: alpha-D-Galactose => alpha-D-Galactose 1-phosphate. ATP + alpha-D-Galactose <=> ADP + alpha-D-Galactose 1-phosphate (R01092, EC 2.7.1.6). Catalysed by galactokinase: 108559298.
Step 2: alpha-D-Galactose 1-phosphate <=> UDP-alpha-D-galactose. UDP-glucose + alpha-D-Galactose 1-phosphate <=> D-Glucose 1-phosphate + UDP-alpha-D-galactose (R00955, EC 2.7.7.12). Catalysed by UDPglucose--hexose-1-phosphate uridylyltransferase: 108563826.

## UDP-Xyl/L-Ara biosynthesis, UDP-Glc => UDP-Xyl => UDP-L-Ala (module M00997, partly present)
Step 1: UDP-glucose => UDP-glucuronate. UDP-glucose + H2O + 2 NAD+ <=> UDP-glucuronate + 2 NADH + 2 H+ (R00286, EC 1.1.1.22). Catalysed by UDPglucose 6-dehydrogenase: 108562381, 108565034.
Step 2: UDP-glucuronate => UDP-D-xylose. UDP-glucuronate <=> UDP-D-xylose + CO2 (R01384, EC 4.1.1.35). Catalysed by UDP-glucuronate decarboxylase: 108563540.
Step 3: UDP-D-xylose <=> UDP-L-arabinose. Reaction R01473. No gene is listed for this step.

## Further reactions
  N-Acetyl-alpha-D-galactosamine 1-phosphate <=> UDP-N-acetyl-D-galactosamine. UTP + N-Acetyl-alpha-D-galactosamine 1-phosphate <=> Diphosphate + UDP-N-acetyl-D-galactosamine (R10183, EC 2.7.7.83). Catalysed by UDP-N-acetylglucosamine/UDP-N-acetylgalactosamine diphosphorylase: mmy.
  N-Acetyl-D-glucosamine => N-Acetyl-D-glucosamine 6-phosphate. ATP + N-Acetyl-D-glucosamine <=> ADP + N-Acetyl-D-glucosamine 6-phosphate (R01201, EC 2.7.1.59). Catalysed by N-acetylglucosamine kinase: 108565744.
  D-Fructose 6-phosphate <=> D-Mannose 6-phosphate. D-Mannose 6-phosphate <=> D-Fructose 6-phosphate (R00772, EC 5.3.1.8). Catalysed by mannose-6-phosphate isomerase: Mpi (108565780).
  UDP-glucose <=> UDP-alpha-D-galactose (R00291, EC 5.1.3.2). Catalysed by UDP-glucose 4-epimerase: 108566333.
  D-Glucosamine 6-phosphate => D-Fructose 6-phosphate. D-Glucosamine 6-phosphate + H2O <=> D-Fructose 6-phosphate + Ammonia (R00765, EC 3.5.99.6). Catalysed by glucosamine-6-phosphate deaminase: Oscillin (108567157).
  UDP-N-acetyl-alpha-D-glucosamine => Chitin. UDP-N-acetyl-alpha-D-glucosamine + Chitin <=> UDP + Chitin (R02335, EC 2.4.1.16). Catalysed by chitin synthase: kkv (108558345), 108562203.
  Chitin => N-Acetyl-D-glucosamine. Chitin + H2O <=> N-Acetyl-D-glucosamine + Chitin (R01206, EC 3.2.1.14). Catalysed by chitinase: 108557197, 108558477, Cht7 (108559295), Cht10 (108561221), Cht5 (108561385), 108564401, 108564506, 108565299, 108566139.
  N-Acetyl-D-glucosamine 6-phosphate => D-Glucosamine 6-phosphate. N-Acetyl-D-glucosamine 6-phosphate + H2O <=> D-Glucosamine 6-phosphate + Acetate (R02059, EC 3.5.1.25). Catalysed by N-acetylglucosamine-6-phosphate deacetylase: 108569218.
  D-Glucosamine => D-Glucosamine 6-phosphate. ATP + D-Glucosamine <=> ADP + D-Glucosamine 6-phosphate (R01961, EC 2.7.1.1). Catalysed by hexokinase: 108565519.
  Chitin => Chitobiose. Chitin + H2O <=> Chitobiose + Chitin (R02334, EC 3.2.1.14). Catalysed by chitinase: 108557197, 108558477, Cht7, Cht10, Cht5, 108564401, 108564506, 108565299, 108566139.
  Chitobiose => N-Acetyl-D-glucosamine. Chitobiose + H2O <=> 2 N-Acetyl-D-glucosamine (R00022, EC 3.2.1.52). Catalysed by hexosaminidase: 108559040, Hexo1 (108559261), Hexo2 (108565424).
  alpha-D-Glucose 6-phosphate <=> beta-D-Fructose 6-phosphate (R02740, EC 5.3.1.9). Catalysed by glucose-6-phosphate isomerase: 108560524.
  alpha-D-Glucose 6-phosphate <=> D-Fructose 6-phosphate (R13199, EC 5.3.1.9). Catalysed by glucose-6-phosphate isomerase: 108560524.
  D-Fructose => D-Fructose 6-phosphate. ATP + D-Fructose <=> ADP + D-Fructose 6-phosphate (R00760, EC 2.7.1.1). Catalysed by hexokinase: 108565519.
  N-Acetyl-D-galactosamine => N-Acetyl-alpha-D-galactosamine 1-phosphate. N-Acetyl-D-galactosamine + ATP <=> N-Acetyl-alpha-D-galactosamine 1-phosphate + ADP (R08967, EC 2.7.1.157). Catalysed by N-acetylgalactosamine kinase: 108565645.

## Modules complete in this genome
  UDP-Glc biosynthesis, Glc => UDP-Glc (M00549)
  UDP-Gal biosynthesis, Gal => UDP-Gal (M00554)
  UDP-GlcNAc biosynthesis, eukaryotes, Fru-6P => UDP-GlcNAc (M00892)
  UDP-GlcNAc biosynthesis, GlcNAc => UDP-GlcNAc (M01003)
  GDP-Man biosynthesis, Man => GDP-Man (M01015)
  GDP-Man biosynthesis, Fru-6P => GDP-Man (M01000)
